A KEGG organism pathway
Organism: Lachnospiraceae bacterium KM106-2 (Prokaryotes > Bacteria > Clostridia > unclassified Lachnospiraceae)
The steps and any description are KEGG's general ones. This genome's genes are matched to them by orthology.

[Reactions]
  1-Hydroxymethylnaphthalene => 1-Naphthaldehyde. 1-Hydroxymethylnaphthalene + NAD+ <=> 1-Naphthaldehyde + NADH + H+ (R06917, EC 1.1.1.1). Catalysed by S-(hydroxymethyl)glutathione dehydrogenase / alcohol dehydrogenase: lbkm_1774; acetaldehyde dehydrogenase / alcohol dehydrogenase: lbkm_3312.
  (2-Naphthyl)methanol => 2-Naphthaldehyde. (2-Naphthyl)methanol + NAD+ <=> 2-Naphthaldehyde + NADH + H+ (R06927, EC 1.1.1.1). Catalysed by S-(hydroxymethyl)glutathione dehydrogenase / alcohol dehydrogenase: lbkm_1774; acetaldehyde dehydrogenase / alcohol dehydrogenase: lbkm_3312.

The pathway described above: Naphthalene degradation - Lachnospiraceae bacterium KM106-2
KEGG pathway lbx00626
Class: Metabolism > Xenobiotics biodegradation and metabolism
